MapMan bin: Chromatin organisation > post-translational histone modification > histone acetylation > NuA4 histone acetyltransferase complex > module shared with NuA4/SWR1 complexes > component YAF9
Species: Capsicum annuum
Database: MapMan bin assignment (PLAZA 5.0)
Identifier: 12.3.1.1.5.2
Parent bin: Chromatin organisation > post-translational histone modification > histone acetylation > NuA4 histone acetyltransferase complex > module shared with NuA4/SWR1 complexes

Genes assigned to this bin (2):
- CAN.G1671.5
- CAN.G416.31
